# Araha.2280s0005 targets

Organism: Arabidopsis halleri
Source: PlantRegMap
Method: promoter scan with the factor's binding motif, no further support

Genes with the motif in their promoter (243):
Araha.2249s0006, Araha.1670s0001, Araha.5514s0005, Araha.9810s0007, Araha.26979s0001, Araha.20910s0002, Araha.18075s0004, Araha.0602s0003, Araha.8772s0006, Araha.53598s0002, Araha.11756s0411, Araha.21679s0010, Araha.13672s0005, Araha.23785s0003, Araha.12807s0003, Araha.8190s0001, Araha.2152s0027, Araha.4056s0021, Araha.21362s0002, Araha.11868s0001, Araha.5140s0004, Araha.24337s0002, Araha.1062s0006, Araha.11756s0359, Araha.2553s0004,
Araha.17633s0001, Araha.6800s0002, Araha.4197s0010, Araha.62927s0003, Araha.14107s0002, Araha.22350s0003, Araha.11752s0001, Araha.16619s0002, Araha.1893s0005, Araha.34729s0001, Araha.5942s0001, Araha.1061s0004, Araha.7257s0001, Araha.10294s0021, Araha.3093s0006, Araha.21192s0004, Araha.3248s0005, Araha.2084s0006, Araha.9289s0001, Araha.9293s0011, Araha.38372s0002, Araha.3134s0012, Araha.2991s0002, Araha.2779s0008, Araha.3205s0012,
Araha.0395s0007, Araha.32227s0002, Araha.9128s0005, Araha.8888s0002, Araha.21679s0009, Araha.7647s0003, Araha.2490s0029, Araha.5597s0009, Araha.12072s0004, Araha.9764s0004, Araha.22310s0003, Araha.2103s0004, Araha.6635s0001, Araha.37055s0002, Araha.0746s0008, Araha.23553s0002, Araha.9974s0005, Araha.18846s0001, Araha.2161s0005, Araha.30680s0009, Araha.66456s0001, Araha.3362s0009, Araha.1610s0002, Araha.44524s0002, Araha.14723s0004,
Araha.25978s0001, Araha.9118s0013, Araha.3499s0003, Araha.20560s0012, Araha.3226s0002, Araha.12053s0009, Araha.8703s0006, Araha.10079s0010, Araha.9810s0008, Araha.23444s0007, Araha.16151s0001, Araha.0387s0003, Araha.39991s0007, Araha.29284s0004, Araha.20713s0001, Araha.68937s0001, Araha.5160s0001, Araha.11325s0016, Araha.0632s0007, Araha.3112s0003, Araha.7837s0008, Araha.22099s0002, Araha.12231s0006, Araha.32082s0001, Araha.1448s0014,
Araha.5506s0008, Araha.0310s0001, Araha.1545s0001, Araha.0361s0005, Araha.7025s0007, Araha.7025s0006, Araha.22556s0008, Araha.1407s0026, Araha.11325s0015, Araha.1350s0001, Araha.7575s0009, Araha.4851s0002, Araha.25299s0006, Araha.55334s0001, Araha.4511s0001, Araha.2588s0002, Araha.7223s0008, Araha.14782s0004, Araha.2084s0001, Araha.4425s0022, Araha.40600s0005, Araha.11872s0003, Araha.1254s0003, Araha.1138s0012, Araha.25382s0001,
Araha.12988s0002, Araha.19449s0014, Araha.5323s0002, Araha.13692s0007, Araha.65654s0004, Araha.4747s0006, Araha.5406s0004, Araha.6094s0001, Araha.1589s0001, Araha.16956s0001, Araha.0490s0006, Araha.1138s0011, Araha.8888s0003, Araha.1670s0002, Araha.9436s0003, Araha.2716s0001, Araha.4138s0002, Araha.23444s0008, Araha.27974s0001, Araha.12053s0011, Araha.22931s0001, Araha.4262s0003, Araha.39991s0003, Araha.15739s0001, Araha.32683s0002,
Araha.7037s0007, Araha.21010s0017, Araha.51527s0001, Araha.48675s0009, Araha.11010s0008, Araha.20237s0001, Araha.26664s0003, Araha.0602s0002, Araha.11601s0005, Araha.6236s0007, Araha.4235s0005, Araha.7834s0001, Araha.2506s0005, Araha.20597s0003, Araha.10191s0008, Araha.34278s0001, Araha.7050s0005, Araha.9507s0006, Araha.3179s0010, Araha.3403s0011, Araha.19218s0008, Araha.0049s0008, Araha.21679s0003, Araha.18631s0001, Araha.12210s0011,
Araha.1412s0010, Araha.9974s0006, Araha.3018s0002, Araha.26432s0001, Araha.24789s0001, Araha.0626s0015, Araha.42610s0001, Araha.1887s0004, Araha.17797s0003, Araha.59312s0002, Araha.47992s0003, Araha.25808s0001, Araha.3403s0002, Araha.0439s0012, Araha.2923s0002, Araha.0632s0008, Araha.11267s0004, Araha.1254s0002, Araha.15811s0009, Araha.11988s0001, Araha.14832s0001, Araha.0499s0002, Araha.17470s0019, Araha.24229s0001, Araha.12661s0008,
Araha.11952s0002, Araha.46532s0001, Araha.16722s0003, Araha.8077s0002, Araha.39510s0001, Araha.3415s0011, Araha.5052s0006, Araha.14840s0006, Araha.27115s0002, Araha.12544s0003, Araha.3495s0018, Araha.7406s0026, Araha.1898s0001, Araha.9061s0006, Araha.20560s0013, Araha.57496s0002, Araha.12108s0002, Araha.1138s0001, Araha.21185s0004, Araha.23995s0002, Araha.0529s0010, Araha.6004s0005, Araha.2452s0007, Araha.19039s0002, Araha.5715s0013,
Araha.37449s0002, Araha.32801s0002, Araha.3365s0020, Araha.13692s0008, Araha.22441s0002, Araha.2474s0006, Araha.25299s0004, Araha.0993s0001, Araha.12263s0003, Araha.1352s0002, Araha.7802s0013, Araha.27768s0003, Araha.40600s0010, Araha.7400s0008, Araha.25214s0006, Araha.7683s0002, Araha.5635s0009, Araha.18158s0005
